# RLN1
Organism: Homo sapiens
Evidence: text mining, prediction, high-throughput screens or automatic expansion of pathway diagrams; not curated as such by hand
Identifier: P04808
Protein name: Prorelaxin H1

Text-mined or predicted regulation:
1. Transcription factors without a cited paper, each regulates transcription of RLN1: AR [IntAct, DoRothEA confidence D]; FOXA1 [PAZAR, DoRothEA confidence D]